# Pinene, camphor and geraniol degradation - Actinobacillus suis ATCC 33415
KEGG pathway ass00907
Organism: Actinobacillus suis ATCC 33415 (Prokaryotes > Bacteria > other Gammaproteobacteria > Actinobacillus)
Derived from the reference map by orthology, which does not show that the pathway is active here.
Class: Metabolism > Metabolism of terpenoids and polyketides

## Reactions
- 7-Methyl-3-oxo-6-octenoyl-CoA => 5-Methylhex-4-enoyl-CoA. 7-Methyl-3-oxo-6-octenoyl-CoA + CoA <=> 5-Methylhex-4-enoyl-CoA + Acetyl-CoA (R08091, EC 2.3.1.16). Catalysed by acetyl-CoA acyltransferase: ASU1_05315.
- (2E)-5-Methylhexa-2,4-dienoyl-CoA => 3-Hydroxy-5-methylhex-4-enoyl-CoA. (2E)-5-Methylhexa-2,4-dienoyl-CoA + H2O <=> 3-Hydroxy-5-methylhex-4-enoyl-CoA (R08093, EC 4.2.1.17). Catalysed by 3-hydroxyacyl-CoA dehydrogenase / enoyl-CoA hydratase / 3-hydroxybutyryl-CoA epimerase: ASU1_05320.
- 3-Hydroxy-5-methylhex-4-enoyl-CoA => 5-Methyl-3-oxo-4-hexenoyl-CoA. 3-Hydroxy-5-methylhex-4-enoyl-CoA + NAD+ <=> 5-Methyl-3-oxo-4-hexenoyl-CoA + NADH + H+ (R08094, EC 1.1.1.35). Catalysed by 3-hydroxyacyl-CoA dehydrogenase / enoyl-CoA hydratase / 3-hydroxybutyryl-CoA epimerase: ASU1_05320.
- 5-Methyl-3-oxo-4-hexenoyl-CoA => 3-Methylcrotonyl-CoA. 5-Methyl-3-oxo-4-hexenoyl-CoA + CoA <=> 3-Methylcrotonyl-CoA + Acetyl-CoA (R08095, EC 2.3.1.16). Catalysed by acetyl-CoA acyltransferase: ASU1_05315.
- cis-2-Methyl-5-isopropylhexa-2,5-dienoyl-CoA => 3-Hydroxy-2,6-dimethyl-5-methylene-heptanoyl-CoA. cis-2-Methyl-5-isopropylhexa-2,5-dienoyl-CoA + H2O <=> 3-Hydroxy-2,6-dimethyl-5-methylene-heptanoyl-CoA (R06411, EC 4.2.1.17). Catalysed by 3-hydroxyacyl-CoA dehydrogenase / enoyl-CoA hydratase / 3-hydroxybutyryl-CoA epimerase: ASU1_05320.
- trans-2-Methyl-5-isopropylhexa-2,5-dienoyl-CoA => 3-Hydroxy-2,6-dimethyl-5-methylene-heptanoyl-CoA. trans-2-Methyl-5-isopropylhexa-2,5-dienoyl-CoA + H2O <=> 3-Hydroxy-2,6-dimethyl-5-methylene-heptanoyl-CoA (R06412, EC 4.2.1.17). Catalysed by 3-hydroxyacyl-CoA dehydrogenase / enoyl-CoA hydratase / 3-hydroxybutyryl-CoA epimerase: ASU1_05320.
